Organism: Triticum turgidum
Source: MapMan bin assignment (PLAZA 5.0)

Genes assigned to this bin (2):
- TRITD1Bv1G129290
- TRITD1Av1G135190

MapMan bin: Amino acid metabolism > degradation > proline > proline dehydrogenase
Identifier: 4.2.3.1
Parent bin: Amino acid metabolism > degradation > proline
